# Fructose and mannose metabolism - Peptoniphilus equinus
KEGG pathway pequ00051
Organism: Peptoniphilus equinus (Prokaryotes > Bacteria > other Bacillota > Peptoniphilus)
Derived from the reference map by orthology, which does not show that the pathway is active here.
Class: Metabolism > Carbohydrate metabolism

Reactions
- D-Fructose 6-phosphate => D-Fructose 1,6-bisphosphate. ATP + D-Fructose 6-phosphate <=> ADP + D-Fructose 1,6-bisphosphate (R00756, EC 2.7.1.11). Catalysed by 6-phosphofructokinase 1: pfkA (O6R05_07215).
- D-Fructose 1,6-bisphosphate => D-Fructose 6-phosphate. D-Fructose 1,6-bisphosphate + H2O <=> D-Fructose 6-phosphate + Orthophosphate (R00762, EC 3.1.3.11). Catalysed by fructose-1,6-bisphosphatase II: glpX (O6R05_04265).
- D-Fructose 1,6-bisphosphate <=> D-Glyceraldehyde 3-phosphate. D-Fructose 1,6-bisphosphate <=> Glycerone phosphate + D-Glyceraldehyde 3-phosphate (R01068, EC 4.1.2.13). Catalysed by fructose-bisphosphate aldolase, class I: O6R05_00540; fructose-bisphosphate aldolase, class II: O6R05_05055.
- D-Glyceraldehyde 3-phosphate <=> Glycerone phosphate (R01015, EC 5.3.1.1). Catalysed by triosephosphate isomerase (TIM): tpiA (O6R05_07390).
- D-Fructose 1-phosphate <=> Glycerone phosphate + D-Glyceraldehyde (R02568, EC 4.1.2.13). Catalysed by fructose-bisphosphate aldolase, class I: O6R05_00540; fructose-bisphosphate aldolase, class II: O6R05_05055.
- L-Fuculose 1-phosphate => (S)-Lactaldehyde + Glycerone phosphate. L-Fuculose 1-phosphate <=> Glycerone phosphate + (S)-Lactaldehyde (R02262, EC 4.1.2.17). Catalysed by L-fuculose-phosphate aldolase: O6R05_06040.
- D-Allose 6-phosphate <=> D-Allulose 6-phosphate (R09030, EC 5.3.1.6). Catalysed by ribose 5-phosphate isomerase B: rpiB (O6R05_02405).
